A KEGG organism pathway
Organism: Trinickia caryophylli (Prokaryotes > Bacteria > Betaproteobacteria > Trinickia)
The steps and any description are KEGG's general ones. This genome's genes are matched to them by orthology.

Reaction sequence 1 (genes listed for only part of it):
Step 1: Phenylacetic acid => Phenylacetyl-CoA. ATP + Phenylacetic acid + CoA <=> AMP + Diphosphate + Phenylacetyl-CoA (R02539, EC 6.2.1.30). Catalysed by phenylacetate-CoA ligase: paaK (U0034_07065).
Step 2: Phenylacetyl-CoA => 2-(1,2-Epoxy-1,2-dihydrophenyl)acetyl-CoA. Phenylacetyl-CoA + Oxygen + NADPH + H+ <=> 2-(1,2-Epoxy-1,2-dihydrophenyl)acetyl-CoA + H2O + NADP+ (R09838, EC 1.14.13.149). Catalysed by ring-1,2-phenylacetyl-CoA epoxidase subunit PaaA: paaA (U0034_08265); ring-1,2-phenylacetyl-CoA epoxidase subunit PaaB: paaB (U0034_08270); ring-1,2-phenylacetyl-CoA epoxidase subunit PaaC: paaC (U0034_08275); ring-1,2-phenylacetyl-CoA epoxidase subunit PaaD: paaD (U0034_08280); ring-1,2-phenylacetyl-CoA epoxidase subunit PaaE: paaE (U0034_08285).
Step 3: 2-(1,2-Epoxy-1,2-dihydrophenyl)acetyl-CoA <=> 2-Oxepin-2(3H)-ylideneacetyl-CoA (R09837, EC 5.3.3.18). Catalysed by 2-(1,2-epoxy-1,2-dihydrophenyl)acetyl-CoA isomerase: paaG (U0034_07055).
Step 4: 2-Oxepin-2(3H)-ylideneacetyl-CoA => 3-Oxo-5,6-dehydrosuberyl-CoA semialdehyde. Reaction R09836. No gene is listed for this step.
Step 5: 3-Oxo-5,6-dehydrosuberyl-CoA semialdehyde => 3-Oxo-5,6-dehydrosuberyl-CoA. Reaction R09820. No gene is listed for this step.
Step 6: 3-Oxo-5,6-dehydrosuberyl-CoA => 5-Carboxy-2-pentenoyl-CoA. 3-Oxo-5,6-dehydrosuberyl-CoA + CoA <=> 5-Carboxy-2-pentenoyl-CoA + Acetyl-CoA (R09839, EC 2.3.1.223). Catalysed by 2-(1,2-epoxy-1,2-dihydrophenyl)acetyl-CoA isomerase: paaG.
Step 7: 5-Carboxy-2-pentenoyl-CoA => (3S)-3-Hydroxyadipyl-CoA. 5-Carboxy-2-pentenoyl-CoA + H2O <=> (3S)-3-Hydroxyadipyl-CoA (R06942, EC 4.2.1.17). Catalysed by enoyl-CoA hydratase: U0034_07040.
Step 8: (3S)-3-Hydroxyadipyl-CoA => 3-Oxoadipyl-CoA. Reaction R06941. No gene is listed for this step.
Step 9: 3-Oxoadipyl-CoA => Succinyl-CoA. Reaction R00829. No gene is listed for this step.

Further reactions:
- trans-Cinnamate => cis-3-(3-Carboxyethenyl)-3,5-cyclohexadiene-1,2-diol. trans-Cinnamate + Oxygen + NADH + H+ <=> cis-3-(3-Carboxyethenyl)-3,5-cyclohexadiene-1,2-diol + NAD+ (R06783, EC 1.14.12.19). Catalysed by 3-phenylpropionate/trans-cinnamate dioxygenase ferredoxin reductase component: U0034_20990; 3-phenylpropionate/trans-cinnamate dioxygenase ferredoxin component: U0034_02960, U0034_20995.
- trans-3-Hydroxycinnamate => trans-2,3-Dihydroxycinnamate. trans-3-Hydroxycinnamate + Oxygen + NADH + H+ <=> trans-2,3-Dihydroxycinnamate + H2O + NAD+ (R06787, EC 1.14.13.127). Catalysed by 3-(3-hydroxy-phenyl)propionate hydroxylase: U0034_28655, U0034_15185.
- 3-(3-Hydroxyphenyl)propanoic acid => 3-(2,3-Dihydroxyphenyl)propanoate. 3-(3-Hydroxyphenyl)propanoic acid + Oxygen + NADH + H+ <=> 3-(2,3-Dihydroxyphenyl)propanoate + H2O + NAD+ (R06786, EC 1.14.13.127). Catalysed by 3-(3-hydroxy-phenyl)propionate hydroxylase: U0034_28655, U0034_15185.
- Phenylpropanoate => cis-3-(Carboxy-ethyl)-3,5-cyclo-hexadiene-1,2-diol. Phenylpropanoate + Oxygen + NADH + H+ <=> cis-3-(Carboxy-ethyl)-3,5-cyclo-hexadiene-1,2-diol + NAD+ (R06782, EC 1.14.12.19). Catalysed by 3-phenylpropionate/trans-cinnamate dioxygenase ferredoxin reductase component: U0034_20990; 3-phenylpropionate/trans-cinnamate dioxygenase ferredoxin component: U0034_02960, U0034_20995.
- Phenylacetyl-CoA => Phenylacetic acid. Phenylacetyl-CoA + H2O <=> Phenylacetic acid + CoA (R09840, EC 3.1.2.-). Catalysed by acyl-CoA thioesterase: paaI (U0034_07060).
- Phenylpyruvate <=> L-Phenylalanine. L-Phenylalanine + 2-Oxoglutarate <=> Phenylpyruvate + L-Glutamate (R00694, EC 2.6.1.1, 2.6.1.57, 2.6.1.9). Catalysed by aspartate aminotransferase: U0034_24885; histidinol-phosphate aminotransferase: U0034_02355, hisC (U0034_07600), hisC (U0034_12090), hisC (U0034_16165); aromatic-amino-acid transaminase: U0034_03460.
- D-Phenylalanine => Phenylpyruvate. D-Phenylalanine + H2O + Quinone <=> Phenylpyruvate + Ammonia + Hydroquinone (R01374, EC 1.4.5.1). Catalysed by D-amino-acid dehydrogenase: U0034_16275.
- Phenylpyruvate => 2-Hydroxyphenylacetate. Phenylpyruvate + Oxygen <=> 2-Hydroxyphenylacetate + CO2 (R01372, EC 1.13.11.27). Catalysed by 4-hydroxyphenylpyruvate dioxygenase: hppD (U0034_08305), U0034_22050.
- Phenylacetaldehyde <=> Phenylacetic acid. Phenylacetaldehyde + NAD+ + H2O <=> Phenylacetic acid + NADH + H+ (R02536, EC 1.2.1.39). Catalysed by phenylacetaldehyde dehydrogenase: U0034_15150, U0034_28725.
- 2-Phenylacetamide => Phenylacetic acid. 2-Phenylacetamide + H2O <=> Phenylacetic acid + Ammonia (R02540, EC 3.5.1.4). Catalysed by amidase: U0034_04780, U0034_11805, U0034_21645.
- L-Phenylalanine => 2-Phenylacetamide. L-Phenylalanine + Oxygen <=> 2-Phenylacetamide + CO2 (R00698, EC 1.11.1.21). Catalysed by catalase-peroxidase: katG (U0034_25995), katG (U0034_22775).
- Phenethylamine <=> Phenylacetaldehyde. Phenethylamine + Oxygen + H2O <=> Phenylacetaldehyde + Ammonia + Hydrogen peroxide (R02613, EC 1.4.3.4). Catalysed by monoamine oxidase: U0034_21900.

The pathway described above: Phenylalanine metabolism - Trinickia caryophylli
KEGG pathway tcar00360
Class: Metabolism > Amino acid metabolism
